# Folate biosynthesis - Trichothermofontia sichuanensis
KEGG pathway tsz00790
Organism: Trichothermofontia sichuanensis (Prokaryotes > Bacteria > Cyanobacteriota > Trichothermofontia)
Genes are placed on KEGG's reference pathway by orthology. The organism may not use every step.
Class: Metabolism > Metabolism of cofactors and vitamins

Molybdenum cofactor biosynthesis, GTP => molybdenum cofactor (module M00880, complete in this genome):
1. GTP => (8S)-3',8-Cyclo-7,8-dihydroguanosine 5'-triphosphate. GTP + S-Adenosyl-L-methionine + Reduced acceptor <=> (8S)-3',8-Cyclo-7,8-dihydroguanosine 5'-triphosphate + 5'-Deoxyadenosine + L-Methionine + Acceptor (R09394, EC 4.1.99.22). Catalysed by GTP 3',8-cyclase: moaA (OOK60_07525).
2. (8S)-3',8-Cyclo-7,8-dihydroguanosine 5'-triphosphate => Precursor Z. (8S)-3',8-Cyclo-7,8-dihydroguanosine 5'-triphosphate + H2O <=> Precursor Z + Diphosphate (R11372, EC 4.6.1.17). Catalysed by cyclic pyranopterin monophosphate synthase: moaC (OOK60_10835).
3. Precursor Z => Molybdopterin. Precursor Z + 2 Thiocarboxy-[sulfur-carrier protein] <=> Molybdopterin + 2 Sulfur-carrier protein (R09395, EC 2.8.1.12). Catalysed by molybdopterin synthase catalytic subunit: OOK60_01180.
4. Molybdopterin => Adenylated molybdopterin. ATP + Molybdopterin <=> Diphosphate + Adenylated molybdopterin (R09726, EC 2.7.7.75). Catalysed by molybdopterin adenylyltransferase: OOK60_04015.
5. Adenylated molybdopterin => Molybdoenzyme molybdenum cofactor. Adenylated molybdopterin + Molybdate <=> Molybdoenzyme molybdenum cofactor + AMP + H2O (R09735, EC 2.10.1.1). Catalysed by molybdopterin molybdotransferase: OOK60_15995.

Tetrahydrofolate biosynthesis, GTP => THF (module M00126, partly present):
1. GTP => Formamidopyrimidine nucleoside triphosphate. GTP + H2O <=> Formamidopyrimidine nucleoside triphosphate (R00428, EC 3.5.4.16). Catalysed by GTP cyclohydrolase IA: folE (OOK60_04750).
2. Formamidopyrimidine nucleoside triphosphate => 2,5-Diaminopyrimidine nucleoside triphosphate. Formamidopyrimidine nucleoside triphosphate + H2O <=> 2,5-Diaminopyrimidine nucleoside triphosphate + Formate (R05046, EC 3.5.4.16). Catalysed by GTP cyclohydrolase IA: folE.
3. 2,5-Diaminopyrimidine nucleoside triphosphate <=> 2,5-Diamino-6-(5'-triphosphoryl-3',4'-trihydroxy-2'-oxopentyl)-amino-4-oxopyrimidine (R05048, EC 3.5.4.16). Catalysed by GTP cyclohydrolase IA: folE.
4. 2,5-Diamino-6-(5'-triphosphoryl-3',4'-trihydroxy-2'-oxopentyl)-amino-4-oxopyrimidine => 7,8-Dihydroneopterin 3'-triphosphate. 7,8-Dihydroneopterin 3'-triphosphate + H2O <=> 2,5-Diamino-6-(5'-triphosphoryl-3',4'-trihydroxy-2'-oxopentyl)-amino-4-oxopyrimidine (R04639, EC 3.5.4.16). Catalysed by GTP cyclohydrolase IA: folE.
5. 7,8-Dihydroneopterin 3'-triphosphate => Dihydroneopterin phosphate. Reaction R04638. No gene is listed for this step.
6. Dihydroneopterin phosphate => 7,8-Dihydroneopterin. Reaction R04621. No gene is listed for this step.
7. 7,8-Dihydroneopterin => 6-(Hydroxymethyl)-7,8-dihydropterin. 7,8-Dihydroneopterin <=> Glycolaldehyde + 6-(Hydroxymethyl)-7,8-dihydropterin (R03504, EC 4.1.2.25). Catalysed by 7,8-dihydroneopterin aldolase/epimerase/oxygenase: folB (OOK60_07335).
8. 6-(Hydroxymethyl)-7,8-dihydropterin => 6-Hydroxymethyl-7,8-dihydropterin diphosphate. ATP + 6-(Hydroxymethyl)-7,8-dihydropterin <=> AMP + 6-Hydroxymethyl-7,8-dihydropterin diphosphate (R03503, EC 2.7.6.3). Catalysed by 2-amino-4-hydroxy-6-hydroxymethyldihydropteridine diphosphokinase: folK (OOK60_03360).
9. From the product of step 7: 6-(Hydroxymethyl)-7,8-dihydropterin => Dihydropteroate. 6-(Hydroxymethyl)-7,8-dihydropterin + 4-Aminobenzoate <=> Dihydropteroate + H2O (R03066, EC 2.5.1.15). Catalysed by dihydropteroate synthase: folP (OOK60_02865).
10. From the product of step 8: 6-Hydroxymethyl-7,8-dihydropterin diphosphate => Dihydropteroate. 6-Hydroxymethyl-7,8-dihydropterin diphosphate + 4-Aminobenzoate <=> Diphosphate + Dihydropteroate (R03067, EC 2.5.1.15). Catalysed by dihydropteroate synthase: folP.
11. Dihydropteroate => Dihydrofolate. ATP + Dihydropteroate + L-Glutamate <=> ADP + Orthophosphate + Dihydrofolate (R02237, EC 6.3.2.12, 6.3.2.17). Catalysed by dihydrofolate synthase / folylpolyglutamate synthase: OOK60_09575.
12. Dihydrofolate <=> Tetrahydrofolate. Reaction R00936 or R00939. No gene is listed for this step.

Further reactions:
* GTP => 2,5-Diamino-6-(5-phospho-D-ribosylamino)pyrimidin-4(3H)-one. GTP + 4 H2O <=> Formate + 2,5-Diamino-6-(5-phospho-D-ribosylamino)pyrimidin-4(3H)-one + 2 Orthophosphate (R00425, EC 3.5.4.25). Catalysed by 3,4-dihydroxy 2-butanone 4-phosphate synthase / GTP cyclohydrolase II: ribBA (OOK60_02315).
* 7-Cyano-7-carbaguanine => 7-Aminomethyl-7-carbaguanine. 7-Aminomethyl-7-carbaguanine + 2 NADP+ <=> 7-Cyano-7-carbaguanine + 2 NADPH + 2 H+ (R07605, EC 1.7.1.13). Catalysed by 7-cyano-7-deazaguanine reductase: queF (OOK60_16705).
* 7,8-Dihydroneopterin => 7,8-Dihydroxanthopterin. 7,8-Dihydroneopterin + Oxygen <=> 7,8-Dihydroxanthopterin + Formate + Glycolaldehyde (R11037, EC 1.13.11.81). Catalysed by 7,8-dihydroneopterin aldolase/epimerase/oxygenase: folB.
* 7,8-Dihydroneopterin <=> 7,8-Dihydromonapterin (R11073, EC 5.1.99.8). Catalysed by 7,8-dihydroneopterin aldolase/epimerase/oxygenase: folB.
* Tetrahydrofolate <=> THF-L-glutamate. ATP + Tetrahydrofolate + L-Glutamate <=> ADP + Orthophosphate + THF-L-glutamate (R00942, EC 6.3.2.17). Catalysed by dihydrofolate synthase / folylpolyglutamate synthase: OOK60_09575.
* 4a-Hydroxytetrahydrobiopterin => Dihydrobiopterin. 4a-Hydroxytetrahydrobiopterin <=> Dihydrobiopterin + H2O (R04734, EC 4.2.1.96). Catalysed by 4a-hydroxytetrahydrobiopterin dehydratase: OOK60_16675.
* Molybdoenzyme molybdenum cofactor => Guanylyl molybdenum cofactor. Molybdoenzyme molybdenum cofactor + GTP <=> Guanylyl molybdenum cofactor + Diphosphate (R11581, EC 2.7.7.77). Catalysed by molybdenum cofactor guanylyltransferase: OOK60_17910.
* Chorismate => 4-Amino-4-deoxychorismate. Chorismate + L-Glutamine <=> 4-Amino-4-deoxychorismate + L-Glutamate (R01716, EC 2.6.1.85). Catalysed by para-aminobenzoate synthetase / 4-amino-4-deoxychorismate lyase: pabB (OOK60_16965).
* 4-Amino-4-deoxychorismate => 4-Aminobenzoate. 4-Amino-4-deoxychorismate <=> 4-Aminobenzoate + Pyruvate (R05553, EC 4.1.3.38). Catalysed by para-aminobenzoate synthetase / 4-amino-4-deoxychorismate lyase: pabB.
* THF-polyglutamate <=> THF-polyglutamate. ATP + THF-polyglutamate(n) + L-Glutamate <=> ADP + Orthophosphate + THF-polyglutamate(n+1) (R04241, EC 6.3.2.17). Catalysed by dihydrofolate synthase / folylpolyglutamate synthase: OOK60_09575.

Modules complete in this genome:
* Molybdenum cofactor biosynthesis, GTP => molybdenum cofactor (M00880)
